Organism: Triticum aestivum
Source: PlantRegMap

Genes with the motif in their promoter (692):
Traes_4BS_4BC62B7F7, Traes_5BL_EB89B8DB4, Traes_5BL_A118B2118, Traes_5BL_6DE7545E8, Traes_4BS_4829B3B4A, Traes_1BS_CCF9F5064, Traes_6BL_972519120, Traes_3DL_C1D424929, Traes_4AS_DA6AF313C, Traes_7DL_4661A09BA, TRAES3BF038400030CFD_TG, Traes_2AL_836982D92, Traes_3DL_62979AA6E, Traes_4AS_EF940BBFF, Traes_6DS_301445672, Traes_6BL_35C21785E, Traes_1DS_B286C6A3F, Traes_1AS_63CA1B795, Traes_4BS_16DED0A60, Traes_7AS_095CC335E, Traes_1AL_101B391E1, Traes_2AS_F5C510040, Traes_2AL_7725A4802, Traes_1BL_AB519FE3C, Traes_3AL_B5612F708,
EPlTAEG00000006354, Traes_1DS_A3E684932, Traes_4AS_048C1EC18, EPlTAEG00000000121, Traes_5BS_685364484, Traes_2DL_48F2AFE85, Traes_7DL_9C57651CA, Traes_2BL_07EC87598, Traes_1BS_4D58898F9, Traes_4DS_6BE8F994B, Traes_4BL_7741D3F9A, Traes_7DS_D7F6AF981, Traes_2DL_C0B6A03D5, Traes_4AL_EA905FE70, Traes_7AL_BFC6A152E, Traes_4BS_FD8CE338C, Traes_1BL_81E891C3B, Traes_2BS_240BD5630, Traes_2AS_2799E8DEB, Traes_2DL_6E75354B9, Traes_7BL_10236BE2B, Traes_5DS_0188CB5B2, Traes_4DL_B669DDC7C, Traes_6AS_B498043B1, EPlTAEG00000008079,
Traes_6DL_36529FEF2, Traes_5DS_373B0287D, Traes_4AS_AAE5BFA0B, Traes_6BL_753655AF8, Traes_2DL_0F6CA6B24, Traes_5DL_343F3EE59, EPlTAEG00000000317, Traes_2DL_690EC922D, Traes_1BL_215BEDF54, Traes_7AS_E10A03BCD, EPlTAEG00000002083, Traes_6AL_671AFD8EF, Traes_6AS_674971763, Traes_5AL_3FD0730CA, Traes_1BL_EE1779900, Traes_2BS_47F73A59C, Traes_4BS_CB1B1796A, TRAES3BF117100190CFD_g, EPlTAEG00000007775, Traes_7DS_B18B3E3F5, TRAES3BF063600010CFD_g, Traes_5AL_EB070ADD3, Traes_4AL_45E27280D, Traes_2BS_F70FE410B, EPlTAEG00000009420,
Traes_3AS_D2419DE55, Traes_4DS_149AF313B, Traes_4BS_08772086A, Traes_2BS_5436E8D29, Traes_6AS_84C92EC67, Traes_4DL_A496F2F88, Traes_5BS_2C1948675, Traes_3AL_DB2068FEA, Traes_6BL_27A11A6C1, Traes_4BS_7F4A9F2F1, Traes_1BL_02D833114, Traes_5AS_0799FC0A0, Traes_4AL_DD8A8EEE9, Traes_3DS_C4625EBCE, Traes_4AL_E9FD810DB, Traes_7AS_7A92A513A, Traes_6BL_A99776B2C, Traes_5DL_D9245519E, TRAES3BF049000010CFD_g, EPlTAEG00000007721, Traes_5DL_CEDABCD95, Traes_2BL_15F7165C6, Traes_4BL_BB7EE2F6D, Traes_6DS_44B788E2B, Traes_4DL_21C202E37,
Traes_2DL_4AECC2969, Traes_4BL_E4BFEC7C3, Traes_4DL_0E34DFAA4, Traes_6DL_9D98387E7, Traes_6DS_FD1F736CE, Traes_2AL_ED4D3BEC1, Traes_7AS_AE6F88571, Traes_3DL_F0885E11B, Traes_1AS_E812D75E3, Traes_2AL_2F1EBA9A5, Traes_2BS_425B98155, Traes_4AL_609A9B6BE, Traes_7AS_5E7A92F55, Traes_4DS_551E73CE3, Traes_4DS_1360C9100, TRAES3BF032700010CFD_TG, Traes_7BS_A4A08405B, Traes_3AS_649B138C1, Traes_1DS_B54C96ECC, TRAES3BF096900040CFD_g, Traes_2AS_7D3EC9FC2, Traes_4DS_B2258FDCC, EPlTAEG00000007083, Traes_7AL_C8617C96B, TRAES3BF104600040CFD_TG,
Traes_4DL_17E425D64, Traes_1BL_EA40F9ABE, Traes_1BS_B28D52273, Traes_1AS_FC262A74E, Traes_3DL_9FD65F07C, Traes_5DS_8D8699156, Traes_3AS_093662B54, EPlTAEG00000001837, EPlTAEG00000002795, TRAES3BF078900030CFD_g, Traes_5AS_79310416D, Traes_2DS_82116F38F, Traes_6DS_2F56AA4F3, Traes_5AS_EFBDFB910, Traes_7BS_62B9F1BEE, Traes_7BS_3ADBFF16E, TRAES3BF007600010CFD_g, TRAES3BF053000020CFD_NCG, Traes_2DL_0AF2FB2F8, EPlTAEG00000006352, Traes_1AL_5450D9C86, Traes_2AL_0AFFB2616, Traes_2BL_896F783DF, Traes_2BL_8825A45DA, Traes_2AL_DD01B8330,
Traes_6AS_24E61E96B, Traes_2AS_72B3479AE, TRAES3BF065400110CFD_g, EPlTAEG00000005259, Traes_4DL_FB769BC23, Traes_4AL_D867856B8, TRAES3BF007800020CFD_TG, Traes_7BS_DBAD99848, TRAES3BF024600030CFD_g, EPlTAEG00000007792, Traes_2BL_346B1B747, Traes_2AS_E68606426, Traes_2AS_6EE3793BB, Traes_1BL_894270AB6, Traes_1BL_3BBFCEDC4, Traes_7BL_BC0D28A0A, Traes_2AS_4CA7607E5, Traes_1DS_AE6EE28FE, Traes_7AS_F0A544E3E, Traes_5DL_05C72D2BB, TRAES3BF024300010CFD_RG, Traes_6BS_DAEB12E45, TRAES3BF089300130CFD_g, Traes_6AL_AC1DA0AE6, Traes_5AL_3B04DCD8A,
EPlTAEG00000000108, Traes_2AL_D02144FE6, Traes_5BS_373D5A520, Traes_1AS_963184375, Traes_7DS_EFD51674B, Traes_1AL_3C18BA8E0, TRAES3BF083000010CFD_g, TRAES3BF077200030CFD_g, Traes_3DL_19647B66A, Traes_7AL_DD8BF58F7, Traes_2DL_B37EC8078, Traes_2DL_23C166F16, Traes_6DL_DB3311120, Traes_2BL_FDFE6351B, TRAES3BF084300020CFD_g, Traes_5DL_D6A405AB4, Traes_4AL_8907101BD, Traes_2AL_04934824C, Traes_2BL_BD059842B, Traes_6DS_55643F0F6, Traes_2BS_4028323CA2, Traes_2BS_90848E1C91, Traes_4AL_12F5B2C901, Traes_3B_12425CD41, Traes_3AL_653328E24,
Traes_2BS_90848E1C9, EPlTAEG00000003468, Traes_7AS_C9FAD8A6A, Traes_7AS_FDAB4F643, TRAES3BF060600020CFD_g, Traes_6AS_BAFE63906, Traes_2AL_65A26B282, TRAES3BF066700010CFD_TG, TRAES3BF025700040CFD_g, Traes_5AL_000335ABC, Traes_1AS_693A87F03, Traes_7DL_06A129B0D, Traes_4BL_E1466E433, Traes_3DL_A82AE80FE, Traes_2AS_00B45DE44, Traes_1BL_DF78E98F6, Traes_5BL_865B76543, Traes_7DS_7622864DB, Traes_7AL_AEFA60356, Traes_3DL_FE035BF6C, Traes_5AL_E81BAE73B, Traes_2BL_453EEC829, Traes_7DL_B0F61B0B6, Traes_6BS_05CFE1084, Traes_4DS_5F4DF3B75,
Traes_2DL_52CDCA2D8, TRAES3BF046300180CFD_g, Traes_5AL_AD6FE4AF5, TRAES3BF053100160CFD_g, Traes_2DL_D8C016647, Traes_1DL_FD0AC2D7C, TRAES3BF091100070CFD_g, Traes_7AL_4028323CA, Traes_7BL_DCDA86D1A, TRAES3BF023200010CFD_g, Traes_5DL_AB4FFE211, EPlTAEG00000003922, Traes_6BS_AAC9D287B, Traes_2BL_8AAE18C0B, Traes_2BL_50F11D27C, Traes_6BS_FF3A794F8, Traes_1AL_1E07FA17E, Traes_2AL_93DEDBE83, Traes_2DS_6E24A6653, Traes_1BL_7C944E5C2, Traes_7DS_A07050CB8, Traes_1AL_E5F07A34B, TRAES3BF061100080CFD_g, Traes_6BL_0945A51B5, Traes_5DL_F7BC0DED7,
Traes_6BS_A6B78A507, Traes_4BS_AE3ECD813, Traes_1AS_BA86074B6, Traes_4AL_769FF73F6, Traes_4DL_EDE7DDD20, Traes_1BS_2EE629420, Traes_5DS_5DB217D0C, EPlTAEG00000005807, Traes_2DS_6707A5763, Traes_1DL_DDADBEE8A, EPlTAEG00000004033, TRAES3BF114700010CFD_g, Traes_1BL_C77593483, Traes_2BL_32F5E30DD, Traes_4BL_52F044A40, TRAES3BF064800110CFD_g, Traes_1AL_196F8487D, Traes_7AL_A436D3C1B, Traes_4BS_4028323CA, Traes_1BS_1EFA6F110, Traes_2DL_E14B9F774, Traes_5AL_7901B6844, Traes_5DS_B6B90C7CA, Traes_1AL_E502BE30B, TRAES3BF062300020CFD_g,
Traes_2DS_A380503DA, Traes_2AL_A2AEBEC9C, EPlTAEG00000001108, Traes_2DS_EDCBCE9EC, Traes_2BS_74C85C8A4, Traes_2BL_8742CB211, Traes_4DL_0A6DA8929, Traes_7DL_CDB7B43A8, EPlTAEG00000004740, Traes_2AL_6FA5DAD7F, Traes_4AL_7DA31D3F3, Traes_5DL_309BCE305, Traes_3AS_8D51B157B, Traes_2AL_5ED74DF80, Traes_7DS_19464EE9E, Traes_7AL_8D721316C, Traes_5BL_693E27C66, TRAES3BF082800060CFD_g, Traes_5BL_EF9477669, Traes_2DS_198CE54FE, Traes_2DL_C74AEB90A, Traes_1BL_42AB72951, TRAES3BF011700060CFD_g, Traes_1AL_1BE23E937, Traes_2DS_1A64E2D5F,
Traes_5BL_BDBA68122, Traes_6BL_7A1489BF0, Traes_3AL_98853247A, TRAES3BF025800010CFD_g, Traes_1BL_94B9D3296, Traes_3DS_7938CF030, EPlTAEG00000007164, Traes_5BS_CE5746B51, EPlTAEG00000004892, Traes_5BL_1512240F3, Traes_2BL_8E296DF85, Traes_5BL_E3BC16326, TRAES3BF060200100CFD_g, Traes_3B_7F265AD2D, Traes_3B_6221A012E, Traes_7AL_F21FC7421, Traes_7BL_E4212FEDB, Traes_5DS_EC1C1EB53, TRAES3BF045900030CFD_g, Traes_5BL_5767D8FDA, Traes_2BL_B4617BCC1, Traes_1BS_9E5BA3D1C, Traes_6BS_9C1D18AEC, Traes_2DL_A792D76FC, Traes_7DS_E34DA2F50,
Traes_2BL_CD9EC8B50, Traes_5DL_3C18BA8E0, Traes_2AL_F2A4070A3, Traes_7BL_1D9A88E3B, TRAES3BF082600130CFD_g, Traes_6AL_459357092, Traes_2BS_8060CD111, Traes_5BS_48964519B, Traes_1AL_49CB6A690, Traes_2AL_E744E408B, Traes_5DS_04FDFF409, Traes_7BS_1101C1585, Traes_4AS_B98583F96, Traes_5DL_CA819E71C, Traes_4BS_D94FACCE2, Traes_4AL_87F6E077F, Traes_1AL_BB9F29953, Traes_3AL_5027B584C, Traes_6BS_0A692E6F6, TRAES3BF164100040CFD_g, Traes_6DS_25E8DB88B, Traes_6BL_0ADB45097, Traes_5BL_2C42581BA, Traes_6AL_79190E07D, TRAES3BF072800010CFD_TG,
Traes_5DL_D1308CFAD, Traes_2AS_6B565513F, Traes_2BS_EB80B2584, Traes_4DS_F2B0880C2, Traes_5DL_346AF5991, Traes_7AS_CE70A891F, TRAES3BF032700020CFD_TG, Traes_2BS_F01C39DD2, TRAES3BF045500240CFD_g, Traes_4DS_DEC614BE7, Traes_5AS_DB747213F, Traes_7AL_348B82B18, Traes_4DS_F7B0DE624, Traes_6BS_A428C2F50, Traes_5DL_813990327, EPlTAEG00000008982, Traes_5AL_8289D7825, TRAES3BF025700070CFD_g, Traes_5DS_A4C9A4476, Traes_5DL_1EE37F163, Traes_7DS_4C74C7016, Traes_7BL_2E50905CB, Traes_7DL_C53F194BA, Traes_2AL_374BA02A0, Traes_4AL_16456D1B6,
TRAES3BF064500010CFD_TG, Traes_7DS_7D0072395, Traes_3DL_988A96827, EPlTAEG00000007325, Traes_2AL_DCFC91BBA1, Traes_4BS_526B663EF, EPlTAEG00000005592, Traes_5DL_C3E576653, Traes_1DL_A6B19B562, Traes_3DL_04C870224, Traes_3AL_54ED7BF7A, Traes_6AL_F7FCB9C03, Traes_5BS_21DB8A725, Traes_6AL_6FC4D50DA, Traes_5DS_9293D88B6, Traes_2DL_76A8645E7, Traes_5BL_899C06261, Traes_7BS_4EDEC2980, TRAES3BF050100010CFD_g, Traes_3AS_925DAF2BE, Traes_7AS_DC51A1D61, Traes_1AL_8714A6D32, Traes_5BS_E2AE92E3C, Traes_2BS_3ACCAD67F, TRAES3BF050300050CFD_g,
Traes_1AL_B7757AFDC, Traes_5DL_C8DD690B3, Traes_2BL_346B1B7471, Traes_7AL_819EA90CB, Traes_2AL_1F6431B47, Traes_5DL_9049FE0B0, Traes_4BS_E6A1E95AC, Traes_3DL_B83A4A3A8, Traes_2BS_B4F22F1BC, Traes_7AS_067BEC7B5, Traes_2DL_D87E28479, Traes_1DS_8E6F49CF1, Traes_1AL_FD2F7FEE3, Traes_2AS_3ADE97AEF, TRAES3BF002800010CFD_TG, Traes_4AL_0C44C35BE, Traes_7BL_B08686A46, Traes_2BS_4028323CA1, Traes_2BL_6FEB7799B, Traes_6DL_61AC6EC04, Traes_4BS_852EE47DB, Traes_5AL_676D49521, Traes_6DL_804FB7F75, Traes_2AS_33237B30C, Traes_7BS_8ACDB7DCA,
Traes_1DS_4C0964710, Traes_3AL_8A451D59B, Traes_4BL_AB8D36BF4, EPlTAEG00000001010, Traes_7DS_92E5B90CD, Traes_5DL_4B8443BA3, Traes_6BS_807A77B87, Traes_2AS_630F9C17E, EPlTAEG00000000102, Traes_4AL_9322EE446, Traes_2DL_28DFAC79D, TRAES3BF029700030CFD_g, Traes_7DS_3781B5210, Traes_4BS_01676C7E0, TRAES3BF078500100CFD_g, TRAES3BF023700020CFD_g, Traes_3AS_C24FE7185, Traes_5DL_AAC8A7F75, Traes_6BL_7C3E7D081, Traes_3AL_7E826C47E, Traes_6AL_33DE178C5, EPlTAEG00000006265, Traes_6AL_C1ABC9393, EPlTAEG00000001722, Traes_1AL_F636EC6F4,
Traes_2BS_C9299F976, TRAES3BF016700020CFD_TG, Traes_4DS_F7F6E4552, Traes_3AL_F88B0A8E6, Traes_7AL_AF1593775, EPlTAEG00000004682, Traes_6DL_FE1D27430, Traes_1DS_20D6E2B0D, TRAES3BF110200030CFD_g, Traes_2BS_1A1002780, EPlTAEG00000006200, Traes_7AS_B2B968048, Traes_6DL_5C12D3124, Traes_5BL_12A984E1A, EPlTAEG00000000746, Traes_2DS_C9FB1CF2F, TRAES3BF091100220CFD_g, EPlTAEG00000002310, Traes_5BL_663F9F335, Traes_6DL_2E2C867E9, Traes_4AL_DF2454E0F, Traes_4BL_4028323CA, EPlTAEG00000006420, Traes_2DS_26FAA3EC9, Traes_6DS_98585F07B,
Traes_7DS_0F8FB5991, Traes_7DS_43452915B, Traes_5BL_4D65B66E2, TRAES3BF064500020CFD_g, EPlTAEG00000000169, Traes_1BL_572ED86A8, Traes_7BS_D42BC298C, Traes_7BL_A6641C49C, Traes_5DL_D75A4AB54, Traes_2AL_3B3D7FA66, Traes_1BS_5F9376FB9, Traes_1BS_85E907491, Traes_2AS_DAA5EF278, Traes_2AS_B834BD325, Traes_6BL_CF371F1D6, Traes_1BL_D3E2887F4, EPlTAEG00000001321, TRAES3BF048900210CFD_g, Traes_4BL_CFAEEEA64, TRAES3BF020300020CFD_g, Traes_1DS_E21950AD6, Traes_6DS_0360386B4, Traes_2BS_8A38F813C, Traes_3AL_13FB7C8B3, Traes_1BL_9C2B2A24A,
Traes_6DL_BDBC87F0E, Traes_1DS_AE7405E32, Traes_6DL_6A41A87DC, Traes_4DL_CB8E1061C, Traes_7AS_E5C188276, Traes_5AS_39A9C7009, Traes_6DL_CEF5C41BD, Traes_2BL_B06E350C2, Traes_2BS_9D8F265EC, Traes_5AL_F34FF282E, Traes_2DS_20E3D9EA9, Traes_6BS_A2D3DBE92, TRAES3BF116200090CFD_g, Traes_4AL_A4B73CC6A1, Traes_7BL_25AC7420A, EPlTAEG00000005121, Traes_6DL_C9E4F43B3, Traes_1AL_502E34D07, Traes_7BL_CA221C38D, Traes_2AS_6B7ED6D7F, Traes_3DL_D27F1C9CF, Traes_6BL_393B2508F, Traes_5BL_B1C98E55D1, Traes_5DL_44DB74DDD, TRAES3BF117900080CFD_g,
Traes_4AS_091CDD198, Traes_2BL_430D8831B, Traes_1DL_3C9250874, Traes_7DS_5F50D2A86, Traes_7AS_5683D85E8, Traes_6DL_841304DCB, Traes_2BL_806C21BAB, EPlTAEG00000003210, TRAES3BF108300010CFD_g, Traes_4DL_EF569F8C9, Traes_7AL_82A50BB4C, Traes_4DL_F44FF0B31, EPlTAEG00000004238, Traes_4BS_C8276C9CF, Traes_2BL_57EF47ED8, EPlTAEG00000003109, TRAES3BF118000010CFD_g, TRAES3BF153400010CFD_TG, EPlTAEG00000001913, Traes_1DS_62AB19A32, Traes_3DL_8733314A9, Traes_1DS_BD097C5E1, Traes_2AS_9576A02BA, Traes_5AS_26A520F9C, Traes_4DL_02FA951AF,
Traes_7AL_D899C2E0A, Traes_1AL_C49C8F4AE, EPlTAEG00000001695, EPlTAEG00000004702, Traes_2DS_0FA33AD8B, Traes_2DL_92AC6AFF4, Traes_7BS_87C89A14F, Traes_7AS_DF1A913B7, Traes_4DL_3D374FF4C, EPlTAEG00000008320, Traes_1AS_97973B27C, Traes_5BL_B1C98E55D, Traes_1AL_07ADD1FD1, Traes_7BS_D53D5F719, Traes_4DL_348E3117B, Traes_3DL_65CB93DA2, Traes_5BL_EDDACCF24, Traes_4BL_2C839830E, Traes_5DL_9BF4A2140, EPlTAEG00000000541, TRAES3BF097100030CFD_g, Traes_7DL_E47632812, Traes_4BL_16DED0A60, Traes_5AS_0DCA88900, Traes_6DS_0896B94C8,
Traes_5BL_70975BD62, EPlTAEG00000004630, Traes_2BS_E3E691F85, Traes_5BL_A364C6896, Traes_5AL_4BC770677, Traes_7DL_807EB60BD, Traes_5AS_DE5D78342, Traes_5BL_DA15C88FA, EPlTAEG00000005794, TRAES3BF007400010CFD_g, Traes_5DL_7A6519141, Traes_2DS_EFEB01929, Traes_7DS_D7F6AF9811, TRAES3BF115600080CFD_g, Traes_6AS_3574FDE6A, Traes_6BS_EBFFF7CE5, Traes_7BL_92676B214, Traes_4AS_4681DB61B, Traes_4BS_673F453B4, Traes_2DS_5A64DF2A7, TRAES3BF049300020CFD_g, Traes_3DS_FB01EB0EB, Traes_4BS_FFA687FA8, Traes_5BL_83D9CB7C3, Traes_3DL_216C61150,
Traes_6BL_16B6C4377, Traes_4DL_5BA18AAB0, Traes_2AS_FE8CA85C9, Traes_5BL_A39EC2FCD, Traes_5DL_0B4BA2644, EPlTAEG00000005185, Traes_6AS_A137671B1, Traes_4AL_392D11798, TRAES3BF068400010CFD_g, Traes_2DL_A208876FE, TRAES3BF030500010CFD_TG, Traes_1BL_20258AC56, Traes_2DS_E8C9559CD, EPlTAEG00000007089, Traes_6DL_5E91EEE03, Traes_2BS_22338066D, Traes_2BL_72DA076191, Traes_5DS_871545FA1, Traes_2DL_33C671012, Traes_4BL_AF807E1AC, Traes_1BS_3E74E05A1, Traes_7DS_6C052618D, Traes_5DL_6AD14F6EF, Traes_2AS_6CE6AB560, Traes_6DL_71544DFF8,
EPlTAEG00000001407, Traes_7DS_CC9D11652, Traes_4BL_F7A4FD01C, TRAES3BF053500070CFD_g, Traes_2AL_9BBB083B7, TRAES3BF030600010CFD_TG, Traes_7DL_6F2C44877, Traes_1DL_F3EBE6998, Traes_4AL_423C81605, Traes_2DL_0EA361FF0, TRAES3BF050200040CFD_g, Traes_4DL_C71F5E608, Traes_4DS_C52684B6C, EPlTAEG00000006342, Traes_5DL_277B71A63, Traes_1DS_B39E8C867, Traes_2DS_44E756DF1, Traes_4BS_71895E10E, EPlTAEG00000002423, Traes_3AS_6678A7D6F, Traes_2BS_A20CCBEC3, Traes_6BL_8BE7C56EB, Traes_6DS_E76EED926, TRAES3BF049300030CFD_g, Traes_6AL_C8DFF7384,
Traes_3DS_8D0330005, Traes_4AL_FF1CF1EF2, Traes_3DS_4C7A6A933, EPlTAEG00000001627, Traes_6DS_8F56F52ED, Traes_5BS_BF7538EF0, Traes_7AL_4FEB8B8D0, Traes_6AS_B2A574DAC, Traes_2BL_FF6ACBE11, Traes_2DS_954A68073, Traes_4AL_DDD5A1D05, TRAES3BF028200040CFD_g, TRAES3BF035000010CFD_TG, Traes_5DL_1E264D6B4, EPlTAEG00000009377, Traes_3DL_C8340A1C1, Traes_6DS_1E81EBF0F, TRAES3BF083000280CFD_g, TRAES3BF175100030CFD_g, Traes_4DS_64470C9A5, Traes_6DS_2F1995526, Traes_3DS_A3A0CD016, Traes_5DL_6F35734C4, TRAES3BF176000010CFD_g, Traes_4AL_53360CB14,
Traes_6DL_CEF5C41BD1, EPlTAEG00000008785, Traes_7BS_536E0C72C, Traes_4AL_97349C71F, TRAES3BF012800080CFD_g, TRAES3BF161200030CFD_g, Traes_5BS_DCF93CC86, Traes_5DL_72C2D1FE1, Traes_4AS_40035802A, Traes_6DL_0416F489D, Traes_7BS_0574C3A77, Traes_2BL_ACE2A5AE81, Traes_2BS_4028323CA, Traes_5BL_5CF5E92BF, Traes_7DL_E27BA8BE3, Traes_5DL_5FF49F6AB, Traes_7DS_DF1E41CE3

Regulon: Traes_1BS_403DBC53C targets
